IMP biosynthesis via de novo pathway in Stutzerimonas stutzeri A1501

Class: Purine metabolism. Proteins placed by automatic annotation (unreviewed entries).

Sub-pathway: N(1)-(5-phospho-D-ribosyl)glycinamide from 5-phospho-alpha-D-ribose 1-diphosphate
Step 1 of 2: amidophosphoribosyltransferase (EC 2.4.2.14). Genes: purF (PST_1784, A4VKF9)
  5-phospho-beta-D-ribosylamine + L-glutamate + diphosphate = 5-phospho-alpha-D-ribose 1-diphosphate + L-glutamine + H2O [RHEA:14905]
Step 2 of 2: phosphoribosylamine--glycine ligase (EC 6.3.4.13). Genes: purD (PST_3280, A4VPL0)
  5-phospho-beta-D-ribosylamine + glycine + ATP = N(1)-(5-phospho-beta-D-ribosyl)glycinamide + ADP + phosphate + H(+) [RHEA:17453]

Sub-pathway: N(2)-formyl-N(1)-(5-phospho-D-ribosyl)glycinamide from N(1)-(5-phospho-D-ribosyl)glycinamide (10-formyl THF route)
Step 1 of 1: phosphoribosylglycinamide formyltransferase 1 (EC 2.1.2.2). Genes: purN (PST_2831, A4VNC6)
  N(1)-(5-phospho-beta-D-ribosyl)glycinamide + (6R)-10-formyltetrahydrofolate = N(2)-formyl-N(1)-(5-phospho-beta-D-ribosyl)glycinamide + (6S)-5,6,7,8-tetrahydrofolate + H(+) [RHEA:15053]

Sub-pathway: 5-amino-1-(5-phospho-D-ribosyl)imidazole from N(2)-formyl-N(1)-(5-phospho-D-ribosyl)glycinamide
Step 1 of 2: phosphoribosylformylglycinamidine synthase (EC 6.3.5.3). Genes: purL (PST_1180, A4VIS4)
  N(2)-formyl-N(1)-(5-phospho-beta-D-ribosyl)glycinamide + L-glutamine + ATP + H2O = 2-formamido-N(1)-(5-O-phospho-beta-D-ribosyl)acetamidine + L-glutamate + ADP + phosphate + H(+) [RHEA:17129]
Step 2 of 2: phosphoribosylformylglycinamidine cyclo-ligase (EC 6.3.3.1). Genes: purM (PST_2830, A4VNC5)
  2-formamido-N(1)-(5-O-phospho-beta-D-ribosyl)acetamidine + ATP = 5-amino-1-(5-phospho-beta-D-ribosyl)imidazole + ADP + phosphate + H(+) [RHEA:23032]

Sub-pathway: 5-amino-1-(5-phospho-D-ribosyl)imidazole-4-carboxylate from 5-amino-1-(5-phospho-D-ribosyl)imidazole (N5-CAIR route)
Step 1 of 2: 5-(carboxyamino)imidazole ribonucleotide synthase (EC 6.3.4.18). Genes: purK (PST_0203, A4VG09)
  5-amino-1-(5-phospho-beta-D-ribosyl)imidazole + hydrogencarbonate + ATP = 5-carboxyamino-1-(5-phospho-D-ribosyl)imidazole + ADP + phosphate + 2 H(+) [RHEA:19317]
Step 2 of 2: 5-(carboxyamino)imidazole ribonucleotide mutase (EC 5.4.99.18). Genes: purE (PST_0202, A4VG08)
  5-carboxyamino-1-(5-phospho-D-ribosyl)imidazole + H(+) = 5-amino-1-(5-phospho-D-ribosyl)imidazole-4-carboxylate [RHEA:13193]

Sub-pathway: 5-amino-1-(5-phospho-D-ribosyl)imidazole-4-carboxamide from 5-amino-1-(5-phospho-D-ribosyl)imidazole-4-carboxylate
Step 1 of 2: phosphoribosylaminoimidazolesuccinocarboxamide synthase (EC 6.3.2.6). Genes: purC (PST_2788, A4VN84)
  5-amino-1-(5-phospho-D-ribosyl)imidazole-4-carboxylate + L-aspartate + ATP = (2S)-2-[5-amino-1-(5-phospho-beta-D-ribosyl)imidazole-4-carboxamido]succinate + ADP + phosphate + 2 H(+) [RHEA:22628]
Step 2 of 2: adenylosuccinate lyase (EC 4.3.2.2). Genes: purB (PST_2306, A4VLW4)
  N(6)-(1,2-dicarboxyethyl)-AMP = fumarate + AMP [RHEA:16853]
  (2S)-2-[5-amino-1-(5-phospho-beta-D-ribosyl)imidazole-4-carboxamido]succinate = 5-amino-1-(5-phospho-beta-D-ribosyl)imidazole-4-carboxamide + fumarate [RHEA:23920]

Sub-pathway: formate from 10-formyl-5,6,7,8-tetrahydrofolate
Step 1 of 1: formyltetrahydrofolate deformylase (EC 3.5.1.10). Genes: purU1 (PST_1165, A4VIQ9)
  (6R)-10-formyltetrahydrofolate + H2O = (6S)-5,6,7,8-tetrahydrofolate + formate + H(+) [RHEA:19833]
